Organism: Piromyces finnis. Proteins placed by automatic annotation (unreviewed entries).

Member: glycogen(starch) synthase (EC 2.4.1.11). Genes: BCR36DRAFT_370119 (A0A1Y1V9J8), BCR36DRAFT_49392 (A0A1Y1VM37)
  [(1->4)-alpha-D-glucosyl](n) + UDP-alpha-D-glucose = [(1->4)-alpha-D-glucosyl](n+1) + UDP + H(+) [RHEA:18549]
Other members. Genes: BCR36DRAFT_331648 (A0A1Y1V4H1), BCR36DRAFT_317633 (A0A1Y1VK02), BCR36DRAFT_580228 (A0A1Y1VLK1), BCR36DRAFT_344101 (A0A1Y1VM99)

Pathway: glycogen biosynthesis (glycan biosynthesis) in Piromyces finnis.
